A KEGG organism pathway
Organism: Equus caballus (horse) (Eukaryotes > Animals > Mammals > Perissodactyla)
Projected from a reference pathway through KEGG orthologs, so not all of it need apply to this organism.

## Genes
* NEU1 (100059083): sialidase-1 [K01186; EC 3.2.1.18]
* MAN2C1 (100061610): alpha-mannosidase 2C1 isoform X1 [K01191; EC 3.2.1.24]
* MANBA (100067947): beta-mannosidase [K01192; EC 3.2.1.25]
* GBA1 (100063514): glucosylceramidase [K01201; EC 3.2.1.45]
* FUCA2 (100067102): plasma alpha-L-fucosidase [K01206; EC 3.2.1.51]
* FUCA1 (100071543): tissue alpha-L-fucosidase isoform X1 [K01206; EC 3.2.1.51]
* ENGASE (100057280): cytosolic endo-beta-N-acetylglucosaminidase isoform X1 [K01227; EC 3.2.1.96]
* AGA (100060636): N(4)-(beta-N-acetylglucosaminyl)-L-asparaginase [K01444; EC 3.5.1.26]
* GLB1 (100056330): beta-galactosidase isoform X3 [K12309; EC 3.2.1.23]
* MAN2B1 (100064359): lysosomal alpha-mannosidase isoform X1 [K12311; EC 3.2.1.24]
* MAN2B2 (100056382): LOW QUALITY PROTEIN: epididymis-specific alpha-mannosidase [K12312; EC 3.2.1.24]
* NEU2 (100057378): sialidase-2 [K12357; EC 3.2.1.18]
* NEU3 (100064871): LOW QUALITY PROTEIN: sialidase-3 [K12357; EC 3.2.1.18]
* NEU4 (100146641): sialidase-4 [K12357; EC 3.2.1.18]
* HEXA (100063584): beta-hexosaminidase subunit alpha [K12373; EC 3.2.1.52]
* HEXB (100073289): beta-hexosaminidase subunit beta isoform X1 [K12373; EC 3.2.1.52]
* HEXD (100056795): hexosaminidase D isoform X2 [K14459; EC 3.2.1.52]
* GBA2 (100067772): non-lysosomal glucosylceramidase [K17108; EC 3.2.1.45]

This pathway is Other glycan degradation - Equus caballus (horse).
KEGG pathway ecb00511
Class: Metabolism > Glycan biosynthesis and metabolism
